A KEGG organism pathway
Organism: Methyloprofundus sp. INp10_methR40d (Prokaryotes > Bacteria > other Gammaproteobacteria > Methyloprofundus)
Derived from the reference map by orthology, which does not show that the pathway is active here.

Reaction sequence 1
1) Phosphatidate => CDP-diacylglycerol. CTP + Phosphatidate <=> Diphosphate + CDP-diacylglycerol (R01799, EC 2.7.7.41). Catalysed by phosphatidate cytidylyltransferase: methR_P3291.
2) CDP-diacylglycerol => Phosphatidylserine. CDP-diacylglycerol + L-Serine <=> CMP + Phosphatidylserine (R01800, EC 2.7.8.8). Catalysed by CDP-diacylglycerol---serine O-phosphatidyltransferase: methR_P1674.
3) Phosphatidylserine => Phosphatidylethanolamine. Phosphatidylserine <=> Phosphatidylethanolamine + CO2 (R02055, EC 4.1.1.65). Catalysed by phosphatidylserine decarboxylase: methR_P2263.

Further reactions
* 1,2-Diacyl-sn-glycerol => Phosphatidate. ATP + 1,2-Diacyl-sn-glycerol <=> ADP + Phosphatidate (R02240, EC 2.7.1.107). Catalysed by diacylglycerol kinase (ATP): methR_P2089.
* sn-Glycerol 3-phosphate <=> Glycerone phosphate. sn-Glycerol 3-phosphate + NAD+ <=> Glycerone phosphate + NADH + H+ (R00842, EC 1.1.1.94). Catalysed by glycerol-3-phosphate dehydrogenase (NAD(P)+): methR_P3408.
* 1-Acyl-sn-glycerol 3-phosphate => Phosphatidate. Phosphatidate + CoA <=> 1-Acyl-sn-glycerol 3-phosphate + Acyl-CoA (R02241, EC 2.3.1.51). Catalysed by 1-acyl-sn-glycerol-3-phosphate acyltransferase: methR_P0083.
* sn-Glycerol 3-phosphate <=> Glycerone phosphate. sn-Glycerol 3-phosphate + NADP+ <=> Glycerone phosphate + NADPH + H+ (R00844, EC 1.1.1.94). Catalysed by glycerol-3-phosphate dehydrogenase (NAD(P)+): methR_P3408.
* sn-Glycerol 3-phosphate => 1-Acyl-sn-glycerol 3-phosphate. Acyl phosphate + sn-Glycerol 3-phosphate <=> 1-Acyl-sn-glycerol 3-phosphate + Orthophosphate (R12241, EC 2.3.1.275). Catalysed by acyl phosphate:glycerol-3-phosphate acyltransferase: methR_P3358.
* 2-Acyl-sn-glycero-3-phosphoethanolamine => Phosphatidylethanolamine. Acyl-[acyl-carrier protein] + 2-Acyl-sn-glycero-3-phosphoethanolamine <=> Acyl-carrier protein + Phosphatidylethanolamine (R04864, EC 2.3.1.40). Catalysed by acyl-[acyl-carrier-protein]-phospholipid O-acyltransferase / long-chain-fatty-acid--[acyl-carrier-protein] ligase: methR_P2389.
* CDP-diacylglycerol => Phosphatidylglycerophosphate. CDP-diacylglycerol + sn-Glycerol 3-phosphate <=> CMP + Phosphatidylglycerophosphate (R01801, EC 2.7.8.5). Catalysed by CDP-diacylglycerol---glycerol-3-phosphate 3-phosphatidyltransferase: methR_P2240.
* Phosphatidylglycerophosphate => Phosphatidylglycerol. Phosphatidylglycerophosphate + H2O <=> Phosphatidylglycerol + Orthophosphate (R02029, EC 3.1.3.27). Catalysed by phosphatidylglycerophosphatase A: methR_P0648.

Name of this pathway: Glycerophospholipid metabolism - Methyloprofundus sp. INp10_methR40d
KEGG pathway mein00564
Class: Metabolism > Lipid metabolism

Modules complete in this genome
* Phosphatidylethanolamine (PE) biosynthesis, PA => PS => PE (M00093)
